Pathway: Aminoacyl-tRNA biosynthesis - Candidatus Nitricoxidivorans perseverans
KEGG pathway npv00970
Organism: Candidatus Nitricoxidivorans perseverans (Prokaryotes > Bacteria > Betaproteobacteria > Nitricoxidivorans)
Projected from a reference pathway through KEGG orthologs, so not all of it need apply to this organism.
Class: Genetic Information Processing > Translation

## Reactions
* L-Tyrosine => L-Tyrosyl-tRNA(Tyr). ATP + L-Tyrosine + tRNA(Tyr) <=> AMP + Diphosphate + L-Tyrosyl-tRNA(Tyr) (R02918, EC 6.1.1.1). Catalysed by tyrosyl-tRNA synthetase: tyrS (OHM77_11160).
* L-Alanine => L-Alanyl-tRNA. ATP + L-Alanine + tRNA(Ala) <=> AMP + Diphosphate + L-Alanyl-tRNA (R03038, EC 6.1.1.7). Catalysed by alanyl-tRNA synthetase: alaS (OHM77_06630).
* L-Arginine => L-Arginyl-tRNA(Arg). ATP + L-Arginine + tRNA(Arg) <=> AMP + Diphosphate + L-Arginyl-tRNA(Arg) (R03646, EC 6.1.1.19). Catalysed by arginyl-tRNA synthetase: argS (OHM77_09960).
* L-Asparaginyl-tRNA(Asn) => L-Aspartyl-tRNA(Asn). L-Asparaginyl-tRNA(Asn) + L-Glutamate + Orthophosphate + ADP <=> L-Aspartyl-tRNA(Asn) + L-Glutamine + ATP + H2O (R04212, EC 6.3.5.6). Catalysed by aspartyl-tRNA(Asn)/glutamyl-tRNA(Gln) amidotransferase subunit A: gatA (OHM77_09595); aspartyl-tRNA(Asn)/glutamyl-tRNA(Gln) amidotransferase subunit B: gatB (OHM77_09600); aspartyl-tRNA(Asn)/glutamyl-tRNA(Gln) amidotransferase subunit C: gatC (OHM77_09590).
* L-Cysteine => L-Cysteinyl-tRNA(Cys). ATP + L-Cysteine + tRNA(Cys) <=> AMP + Diphosphate + L-Cysteinyl-tRNA(Cys) (R03650, EC 6.1.1.16). Catalysed by cysteinyl-tRNA synthetase: cysS (OHM77_05265).
* L-Glutamine => Glutaminyl-tRNA. ATP + L-Glutamine + tRNA(Gln) <=> AMP + Diphosphate + Glutaminyl-tRNA (R03652, EC 6.1.1.18). Catalysed by glutaminyl-tRNA synthetase: OHM77_12135.
* Glutaminyl-tRNA => L-Glutamyl-tRNA(Gln). Glutaminyl-tRNA + L-Glutamate + Orthophosphate + ADP <=> L-Glutamyl-tRNA(Gln) + L-Glutamine + ATP + H2O (R03905, EC 6.3.5.7). Catalysed by aspartyl-tRNA(Asn)/glutamyl-tRNA(Gln) amidotransferase subunit A: gatA; aspartyl-tRNA(Asn)/glutamyl-tRNA(Gln) amidotransferase subunit B: gatB; aspartyl-tRNA(Asn)/glutamyl-tRNA(Gln) amidotransferase subunit C: gatC.
* Glycine => Glycyl-tRNA(Gly). ATP + Glycine + tRNA(Gly) <=> AMP + Diphosphate + Glycyl-tRNA(Gly) (R03654, EC 6.1.1.14). Catalysed by glycyl-tRNA synthetase alpha chain: glyQ (OHM77_07665); glycyl-tRNA synthetase beta chain: glyS (OHM77_07660).
* L-Histidine => L-Histidyl-tRNA(His). ATP + L-Histidine + tRNA(His) <=> AMP + Diphosphate + L-Histidyl-tRNA(His) (R03655, EC 6.1.1.21). Catalysed by histidyl-tRNA synthetase: hisS (OHM77_03955).
* L-Isoleucine => L-Isoleucyl-tRNA(Ile). ATP + L-Isoleucine + tRNA(Ile) <=> AMP + Diphosphate + L-Isoleucyl-tRNA(Ile) (R03656, EC 6.1.1.5). Catalysed by isoleucyl-tRNA synthetase: ileS (OHM77_12895).
* L-Leucine => L-Leucyl-tRNA. ATP + L-Leucine + tRNA(Leu) <=> AMP + Diphosphate + L-Leucyl-tRNA (R03657, EC 6.1.1.4). Catalysed by leucyl-tRNA synthetase: OHM77_07570.
* L-Lysine => L-Lysyl-tRNA. ATP + L-Lysine + tRNA(Lys) <=> AMP + Diphosphate + L-Lysyl-tRNA (R03658, EC 6.1.1.6). Catalysed by lysyl-tRNA synthetase, class II: lysS (OHM77_04640).
* L-Methionine => L-Methionyl-tRNA. ATP + L-Methionine + tRNA(Met) <=> AMP + Diphosphate + L-Methionyl-tRNA (R03659, EC 6.1.1.10). Catalysed by methionyl-tRNA synthetase: metG (OHM77_07475).
* L-Methionyl-tRNA + 10-Formyltetrahydrofolate <=> Tetrahydrofolate + N-Formylmethionyl-tRNA (R03940, EC 2.1.2.9). Catalysed by methionyl-tRNA formyltransferase: fmt (OHM77_08435).
* L-Phenylalanine => L-Phenylalanyl-tRNA(Phe). ATP + L-Phenylalanine + tRNA(Phe) <=> AMP + Diphosphate + L-Phenylalanyl-tRNA(Phe) (R03660, EC 6.1.1.20). Catalysed by phenylalanyl-tRNA synthetase alpha chain: pheS (OHM77_13470); phenylalanyl-tRNA synthetase beta chain: pheT (OHM77_13475).
* L-Proline => L-Prolyl-tRNA(Pro). ATP + L-Proline + tRNA(Pro) <=> AMP + Diphosphate + L-Prolyl-tRNA(Pro) (R03661, EC 6.1.1.15). Catalysed by prolyl-tRNA synthetase: OHM77_11100.
* L-Serine => L-Seryl-tRNA(Ser). ATP + L-Serine + tRNA(Ser) <=> AMP + Diphosphate + L-Seryl-tRNA(Ser) (R03662, EC 6.1.1.11). Catalysed by seryl-tRNA synthetase: serS (OHM77_05145).
* L-Threonine => L-Threonyl-tRNA(Thr). ATP + L-Threonine + tRNA(Thr) <=> AMP + Diphosphate + L-Threonyl-tRNA(Thr) (R03663, EC 6.1.1.3). Catalysed by threonyl-tRNA synthetase: thrS (OHM77_13450).
* L-Tryptophan => L-Tryptophanyl-tRNA(Trp). ATP + L-Tryptophan + tRNA(Trp) <=> AMP + Diphosphate + L-Tryptophanyl-tRNA(Trp) (R03664, EC 6.1.1.2). Catalysed by tryptophanyl-tRNA synthetase: OHM77_04085.
* L-Valine => L-Valyl-tRNA(Val). ATP + L-Valine + tRNA(Val) <=> AMP + Diphosphate + L-Valyl-tRNA(Val) (R03665, EC 6.1.1.9). Catalysed by valyl-tRNA synthetase: OHM77_12600.
* L-Aspartate => L-Aspartyl-tRNA(Asp). tRNA(Asp) + L-Aspartate + ATP <=> L-Aspartyl-tRNA(Asp) + Diphosphate + AMP (R05577, EC 6.1.1.12). Catalysed by aspartyl-tRNA synthetase: aspS (OHM77_11030).
* L-Glutamate => L-Glutamyl-tRNA(Glu). tRNA(Glu) + L-Glutamate + ATP <=> L-Glutamyl-tRNA(Glu) + Diphosphate + AMP (R05578, EC 6.1.1.17). Catalysed by glutamyl-tRNA synthetase: gltX (OHM77_04675).
* L-Serine => L-Seryl-tRNA(Sec). ATP + L-Serine + tRNA(Sec) <=> AMP + Diphosphate + L-Seryl-tRNA(Sec) (R08218, EC 6.1.1.11). Catalysed by seryl-tRNA synthetase: serS.

## Other genes on the map
* OHM77_03780: tRNA-Ala [K14218]
* OHM77_03850: tRNA-Ala [K14218]
* OHM77_06260: tRNA-Ala [K14218]
* OHM77_11175: tRNA-Ala [K14218]
* OHM77_00200: tRNA-Arg [K14219]
* OHM77_01520: tRNA-Arg [K14219]
* OHM77_04020: tRNA-Arg [K14219]
* OHM77_09500: tRNA-Arg [K14219]
* OHM77_01825: tRNA-Asn [K14220]
* OHM77_03840: tRNA-Asp [K14221]
* OHM77_03220: tRNA-Cys [K14222]
* OHM77_08520: tRNA-Gln [K14223]
* OHM77_03845: tRNA-Glu [K14224]
* OHM77_03225: tRNA-Gly [K14225]
* OHM77_07825: tRNA-Gly [K14225]
* OHM77_11530: tRNA-Gly [K14225]
* OHM77_04015: tRNA-His [K14226]
* OHM77_03785: tRNA-Ile [K14227]
* OHM77_11170: tRNA-Ile [K14227]
* OHM77_03215: tRNA-Leu [K14228]
* OHM77_03510: tRNA-Leu [K14228]
* OHM77_03900: tRNA-Leu [K14228]
* OHM77_06175: tRNA-Leu [K14228]
* OHM77_13375: tRNA-Leu [K14228]
* OHM77_07710: tRNA-Lys [K14229]
* OHM77_07715: tRNA-Lys [K14229]
* OHM77_03835: tRNA-Met [K14230]
* OHM77_07635: tRNA-Ile [K14230]
* OHM77_10790: tRNA-Met [K14230]
* OHM77_06980: tRNA-Phe [K14231]
* OHM77_04025: tRNA-Pro [K14232]
* OHM77_11215: tRNA-Pro [K14232]
* OHM77_13490: tRNA-Pro [K14232]
* OHM77_01360: tRNA-Ser [K14233]
* OHM77_05135: tRNA-Ser [K14233]
* OHM77_13565: tRNA-Ser [K14233]
* OHM77_13590: tRNA-Ser [K14233]
* OHM77_00205: tRNA-Thr [K14234]
* OHM77_11535: tRNA-Thr [K14234]
* OHM77_12950: tRNA-Thr [K14234]
* OHM77_11545: tRNA-Trp [K14235]
* OHM77_11525: tRNA-Tyr [K14236]
* OHM77_03480: tRNA-Val [K14237]
* OHM77_04550: tRNA-Val [K14237]
* OHM77_04680: tRNA-Val [K14237]
